Organism: Chauna torquata. Proteins placed by automatic annotation (unreviewed entries).

Member: L-serine-phosphatidylethanolamine phosphatidyltransferase (EC 2.7.8.29). Genes: Ptdss1 (CHATOR_R00022, A0A7L0JJH6)
  a 1,2-diacyl-sn-glycero-3-phosphoethanolamine + L-serine = a 1,2-diacyl-sn-glycero-3-phospho-L-serine + ethanolamine [RHEA:27606]
  1-hexadecanoyl-2-(4Z,7Z,10Z,13Z,16Z,19Z-docosahexaenoyl)-sn-glycero-3-phosphoethanolamine + L-serine = 1-hexadecanoyl-2-(4Z,7Z,10Z,13Z,16Z,19Z-docosahexaenoyl)-sn-glycero-3-phosphoserine + ethanolamine [RHEA:41488]
  1-(1Z-octadecenyl)-2-(5Z,8Z,11Z,14Z- eicosatetraenoyl)-sn-glycero-3-phosphoethanolamine + L-serine = 1-(1Z-octadecenyl)-2-(5Z,8Z,11Z,14Z-eicosatetraenoyl)-sn-glycero-3-phospho-L-serine + ethanolamine [RHEA:41604]
  1-(1Z-octadecenyl)-2-(9Z-octadecenoyl)-sn-glycero-3-phosphoethanolamine + L-serine = 1-(1Z-octadecenyl)-2-(9Z-octadecenoyl)-sn-glycero-3-phospho-L-serine + ethanolamine [RHEA:41600]
  1-octadecanoyl-2-(4Z,7Z,10Z,13Z,16Z,19Z-docosahexaenoyl)-sn-glycero-3-phosphoethanolamine + L-serine = 1-octadecanoyl-2-(4Z,7Z,10Z,13Z,16Z,19Z-docosahexaenoyl)-sn-glycero-3-phosphoserine + ethanolamine [RHEA:41492]
  1-octadecanoyl-2-(9Z-octadecenoyl)-sn-glycero-3-phosphoethanolamine + L-serine = 1-octadecanoyl-2-(9Z-octadecenoyl)-sn-glycero-3-phospho-L-serine + ethanolamine [RHEA:40795]
  1-(1Z-octadecenyl)-2-(4Z,7Z,10Z,13Z,16Z,19Z-docosahexaenoyl)-sn-glycero-3-phosphoethanolamine + L-serine = 1-(1Z-octadecenyl)-2-(4Z,7Z,10Z,13Z,16Z,19Z-docosahexaenoyl)-sn-glycero-3-phospho-L-serine + ethanolamine [RHEA:41496]
  1-octadecanoyl-2-(5Z,8Z,11Z,14Z)-eicosatetraenoyl-sn-glycero-3-phosphoethanolamine + L-serine = 1-octadecanoyl-2-(5Z,8Z,11Z,14Z)-eicosatetraenoyl-sn-glycero-3-phosphoserine + ethanolamine [RHEA:41500]
  1-hexadecanoyl-2-(9Z-octadecenoyl)-sn-glycero-3-phosphoethanolamine + L-serine = 1-hexadecanoyl-2-(9Z-octadecenoyl)-sn-glycero-3-phospho-L-serine + ethanolamine [RHEA:41484]

Pathway: phosphatidylserine biosynthesis (phospholipid metabolism) in Chauna torquata.
